Glycine cleavage in Janthinobacterium Marseille

Genome GCF_000013625.1 (Betaproteobacteria); 1 of 5 orthologous groups present.

- Lpd, Dihydrolipoyl dehydrogenase (COG1249; EC 1.8.1.4): MMA_RS03525 (WP_041296357.1, 605 aa), MMA_RS04955 (WP_012078818.1, 474 aa), MMA_RS05015 (WP_202943825.1, 461 aa), MMA_RS07880 (WP_012079370.1, 475 aa), MMA_RS09065 (WP_012079604.1, 561 aa), MMA_RS18510 (WP_012081411.1, 477 aa)
  N(6)-[(R)-dihydrolipoyl]-L-lysyl-[protein] + NAD(+) = N(6)-[(R)-lipoyl]-L-lysyl-[protein] + NADH + H(+)
Not found in this genome: GcvP1 (COG0403), GcvP2 (COG1003), GcvT (COG0404), GcvH (COG0509)
